# Exopolysaccharide biosynthesis - Ruminiclostridium papyrosolvens
KEGG pathway rpay00543
Organism: Ruminiclostridium papyrosolvens (Prokaryotes > Bacteria > Clostridia > Ruminiclostridium)
Projected from a reference pathway through KEGG orthologs, so not all of it need apply to this organism.
Class: Metabolism > Glycan biosynthesis and metabolism

Extracellular polysaccharides or exopolysaccharides (EPS) are diverse macromolecules synthesized by microorganisms and secreted into the surrounding environment. Major parts of biofilms for bacterial communities are formed by exopolysaccharides, such as colonic acid, alginate, Psl polysaccharide, poly-N-acetyl-glucosamine and vibrio polysaccharide. Other examples of EPSs include amylovoran and stewartan in plant-pathogenic bacteria, as well as industrially used xanthan.

## Genes
P0092_16820: MBOAT family protein [K19294]
P0092_20560: MBOAT family protein [K19294]
cysE (P0092_20960): serine O-acetyltransferase [K00640; EC 2.3.1.30]
